# Chromatin organisation > nucleosome remodeling > INO80 chromatin remodeling complex > ATPase component Ino80

Organism: Hordeum vulgare
Source: MapMan bin assignment (PLAZA 5.0)

Genes assigned to this bin (1):
- Horvu_MOREX_4H01G254000

Identifier: 12.4.3.1
Parent bin: Chromatin organisation > nucleosome remodeling > INO80 chromatin remodeling complex
